Riboflavin biosynthesis in Lactiplantibacillus xiangfangensis

Class: Cofactor biosynthesis. Proteins placed by automatic annotation (unreviewed entries).

Sub-pathway: 2-hydroxy-3-oxobutyl phosphate from D-ribulose 5-phosphate
Step 1 of 1: 3,4-dihydroxy-2-butanone-4-phosphate synthase (EC 4.1.99.12); GTP cyclohydrolase II (EC 3.5.4.25). Genes: ribA (IV64_GL002279, A0A0R2MD82)
  D-ribulose 5-phosphate = (2S)-2-hydroxy-3-oxobutyl phosphate + formate + H(+) [RHEA:18457]
  GTP + 4 H2O = 2,5-diamino-6-hydroxy-4-(5-phosphoribosylamino)-pyrimidine + formate + 2 phosphate + 3 H(+) [RHEA:23704]

Sub-pathway: 5-amino-6-(D-ribitylamino)uracil from GTP
Step 2 of 4: diaminohydroxyphosphoribosylaminopyrimidine deaminase (EC 3.5.4.26); 5-amino-6-(5-phosphoribosylamino)uracil reductase (EC 1.1.1.193). Genes: IV64_GL002281 (A0A0R2MHM1)
  2,5-diamino-6-hydroxy-4-(5-phosphoribosylamino)-pyrimidine + H2O + H(+) = 5-amino-6-(5-phospho-D-ribosylamino)uracil + NH4(+) [RHEA:21868]
  5-amino-6-(5-phospho-D-ribitylamino)uracil + NADP(+) = 5-amino-6-(5-phospho-D-ribosylamino)uracil + NADPH + H(+) [RHEA:17845]

Sub-pathway: riboflavin from 2-hydroxy-3-oxobutyl phosphate and 5-amino-6-(D-ribitylamino)uracil
Step 1 of 2: 6,7-dimethyl-8-ribityllumazine synthase (EC 2.5.1.78). Genes: ribH (IV64_GL002278, A0A0R2MD77)
  (2S)-2-hydroxy-3-oxobutyl phosphate + 5-amino-6-(D-ribitylamino)uracil = 6,7-dimethyl-8-(1-D-ribityl)lumazine + phosphate + 2 H2O + H(+) [RHEA:26152]
